A KEGG organism pathway
Organism: Campylobacter gracilis (Prokaryotes > Bacteria > Campylobacterota > Campylobacter)
Projected from a reference pathway through KEGG orthologs, so not all of it need apply to this organism.

[Reaction sequence 1]
(1) Acetyl-CoA <=> Acetyl phosphate. Acetyl-CoA + Orthophosphate <=> CoA + Acetyl phosphate (R00230, EC 2.3.1.8). Catalysed by phosphate acetyltransferase: pta (CGRAC_1074).
(2) Acetyl phosphate <=> Acetate. ATP + Acetate <=> ADP + Acetyl phosphate (R00315, EC 2.7.2.1). Catalysed by acetate kinase: ackA (CGRAC_1073).

[Further reactions]
Pyruvate <=> Acetyl-CoA. 2 Reduced ferredoxin + Acetyl-CoA + CO2 + 2 H+ <=> 2 Oxidized ferredoxin + Pyruvate + CoA (R01196, EC 1.2.7.1, 1.2.7.11). Catalysed by 2-oxoglutarate/2-oxoacid ferredoxin oxidoreductase subunit alpha: oorA (CGRAC_1129); 2-oxoglutarate/2-oxoacid ferredoxin oxidoreductase subunit beta: oorB (CGRAC_1130); pyruvate-ferredoxin/flavodoxin oxidoreductase: por (CGRAC_1974).
Pyruvate <=> Acetyl-CoA. Pyruvate + CoA + Oxidized flavodoxin <=> Acetyl-CoA + CO2 + Reduced flavodoxin (R10866, EC 1.2.8.1). Catalysed by pyruvate-ferredoxin/flavodoxin oxidoreductase: por.
(S)-Malate <=> Pyruvate + CO2. (S)-Malate + NADP+ <=> Pyruvate + CO2 + NADPH + H+ (R00216, EC 1.1.1.40). Catalysed by malate dehydrogenase (oxaloacetate-decarboxylating)(NADP+): mez (CGRAC_0294).
Oxaloacetate <=> (S)-Malate. (S)-Malate + NAD+ <=> Oxaloacetate + NADH + H+ (R00342, EC 1.1.1.37). Catalysed by malate dehydrogenase: mdh (CGRAC_1127).
Phosphoenolpyruvate => Pyruvate. ATP + Pyruvate <=> ADP + Phosphoenolpyruvate (R00200, EC 2.7.1.40). Catalysed by pyruvate kinase: pykF (CGRAC_0945).
Pyruvate => Oxaloacetate. ATP + Pyruvate + HCO3- <=> ADP + Orthophosphate + Oxaloacetate (R00344, EC 6.4.1.1). Catalysed by pyruvate carboxylase subunit A: pycA (CGRAC_1247); pyruvate carboxylase subunit B: pycB (CGRAC_0124).
Acetate <=> Acetyl-CoA. Succinyl-CoA + Acetate <=> Acetyl-CoA + Succinate (R10343, EC 2.8.3.18). Catalysed by succinyl-CoA:acetate CoA-transferase: CGRAC_2147.
Acetyl-CoA => Malonyl-CoA. ATP + Acetyl-CoA + HCO3- <=> ADP + Orthophosphate + Malonyl-CoA (R00742, EC 6.4.1.2). Catalysed by acetyl-CoA carboxylase, biotin carboxylase subunit: accC (CGRAC_0111); acetyl-CoA carboxylase carboxyl transferase subunit alpha: accA (CGRAC_1533); acetyl-CoA carboxylase carboxyl transferase subunit beta: accD (CGRAC_0637); acetyl-CoA carboxylase biotin carboxyl carrier protein: accB (CGRAC_0110).
Acetyl-CoA => alpha-Isopropylmalate. alpha-Isopropylmalate + CoA <=> Acetyl-CoA + 3-Methyl-2-oxobutanoic acid + H2O (R01213, EC 2.3.3.13). Catalysed by 2-isopropylmalate synthase: CGRAC_1097, leuA (CGRAC_1479).
Oxaloacetate <=> Phosphoenolpyruvate. ATP + Oxaloacetate <=> ADP + Phosphoenolpyruvate + CO2 (R00341, EC 4.1.1.49). Catalysed by phosphoenolpyruvate carboxykinase (ATP): pckA (CGRAC_0125).
Phosphoenolpyruvate => Pyruvate. Nucleoside triphosphate + Pyruvate <=> NDP + Phosphoenolpyruvate (R02320, EC 2.7.1.40). Catalysed by pyruvate kinase: pykF.
(S)-Malate <=> Fumarate. (S)-Malate <=> Fumarate + H2O (R01082, EC 4.2.1.2). Catalysed by fumarate hydratase subunit alpha: CGRAC_2029; fumarate hydratase subunit beta: CGRAC_2030.
Fumarate => Succinate. Quinone + Succinate <=> Hydroquinone + Fumarate (R02164, EC 1.3.5.1). Catalysed by succinate dehydrogenase flavoprotein subunit: frdA (CGRAC_0798); succinate dehydrogenase iron-sulfur subunit: frdB (CGRAC_0799); succinate dehydrogenase subunit C: frdC (CGRAC_0797).
(S)-Lactate <=> (R)-Lactate (R01450, EC 5.1.2.1). Catalysed by lactate racemase: CGRAC_1985.
Acetaldehyde <=> Acetate. Acetaldehyde + NAD+ + H2O <=> Acetate + NADH + H+ (R00710, EC 1.2.1.3). Catalysed by aldehyde dehydrogenase (NAD+): aldB (CGRAC_0397).
(R)-S-Lactoylglutathione => (R)-Lactate. (R)-S-Lactoylglutathione + H2O <=> Glutathione + (R)-Lactate (R01736, EC 3.1.2.6). Catalysed by hydroxyacylglutathione hydrolase: CGRAC_0915.

[Compounds on the reference map, across all species]
Pyruvate; Acetyl-CoA; Acetate; Oxaloacetate; Succinate; Formate; Thiamin diphosphate; Phosphoenolpyruvate; Malonyl-CoA; Acetaldehyde; Fumarate; (S)-Malate; (S)-Lactate; Acetyl phosphate; (R)-Lactate; Acetoacetyl-CoA; (S)-Lactaldehyde; Ethanol; Methylglyoxal; (R)-Lactaldehyde; (R)-2-Hydroxybutane-1,2,4-tricarboxylate; (R)-2-Ethylmalate; alpha-Isopropylmalate; Acetylenedicarboxylate; (R)-S-Lactoylglutathione; 2-Hydroxyethylenedicarboxylate; 2-(alpha-Hydroxyethyl)thiamine diphosphate; Acetyl adenylate; 2-Propylmalate; Enzyme N6-(lipoyl)lysine; Enzyme N6-(dihydrolipoyl)lysine; [Dihydrolipoyllysine-residue acetyltransferase] S-acetyldihydrolipoyllysine

This pathway is Pyruvate metabolism - Campylobacter gracilis.
KEGG pathway cgra00620
Class: Metabolism > Carbohydrate metabolism

[Modules complete in this genome]
Phosphate acetyltransferase-acetate kinase pathway, acetyl-CoA => acetate (M00579)
Pyruvate oxidation, pyruvate => acetyl-CoA (M00307)

[Related pathways]
Glycolysis / Gluconeogenesis; Citrate cycle (TCA cycle); Fatty acid biosynthesis; Alanine, aspartate and glutamate metabolism; Glycine, serine and threonine metabolism; Valine, leucine and isoleucine biosynthesis; Lysine biosynthesis; Glyoxylate and dicarboxylate metabolism; Propanoate metabolism; Butanoate metabolism; Nicotinate and nicotinamide metabolism
